Organism: Mycobacterium syngnathidarum. Proteins placed by automatic annotation (unreviewed entries).

Sub-pathway: L-serine from 3-phospho-D-glycerate
Step 1 of 3: phosphoglycerate dehydrogenase (EC 1.1.1.95); 2-oxoglutarate reductase (EC 1.1.1.399). Genes: BKG61_14225 (A0A1Q9W2V7)
  (2R)-3-phosphoglycerate + NAD(+) = 3-phosphooxypyruvate + NADH + H(+) [RHEA:12641]
  (R)-2-hydroxyglutarate + NAD(+) = 2-oxoglutarate + NADH + H(+) [RHEA:49612]
Step 2 of 3: phosphoserine transaminase (EC 2.6.1.52). Genes: serC (BKG61_10725, A0A1S1K235)
  O-phospho-L-serine + 2-oxoglutarate = 3-phosphooxypyruvate + L-glutamate [RHEA:14329]
  4-(phosphooxy)-L-threonine + 2-oxoglutarate = (R)-3-hydroxy-2-oxo-4-phosphooxybutanoate + L-glutamate [RHEA:16573]
Step 3 of 3: phosphoserine phosphatase (EC 3.1.3.3). Genes: BKG61_13955 (A0A1S1K5U2)
  O-phospho-D-serine + H2O = D-serine + phosphate [RHEA:24873]
  O-phospho-L-serine + H2O = L-serine + phosphate [RHEA:21208]

Pathway: L-serine biosynthesis (amino-acid biosynthesis) in Mycobacterium syngnathidarum.
